Organism: Chenopodium quinoa
Source: MapMan bin assignment (PLAZA 5.0)

Genes assigned to this bin (2):
- AUR62011924
- AUR62032240

MapMan bin: Protein biosynthesis > ribosome biogenesis > small ribosomal subunit (SSU) > SSU proteome > component RPS15
Identifier: 17.1.3.1.16
Parent bin: Protein biosynthesis > ribosome biogenesis > small ribosomal subunit (SSU) > SSU proteome
